(R)-pantothenate biosynthesis in Cyanobacterium aponinum PCC 10605

Class: Cofactor biosynthesis. Proteins placed by automatic annotation (unreviewed entries).

Sub-pathway: (R)-pantoate from 3-methyl-2-oxobutanoate
Step 1 of 2: 3-methyl-2-oxobutanoate hydroxymethyltransferase (EC 2.1.2.11). Genes: panB (Cyan10605_2279, K9Z7J6)
  (6R)-5,10-methylene-5,6,7,8-tetrahydrofolate + 3-methyl-2-oxobutanoate + H2O = 2-dehydropantoate + (6S)-5,6,7,8-tetrahydrofolate [RHEA:11824]

Sub-pathway: beta-alanine from L-aspartate
Step 1 of 1: aspartate 1-decarboxylase (EC 4.1.1.11). Genes: panD (Cyan10605_1396, K9Z518)
  L-aspartate + H(+) = beta-alanine + CO2 [RHEA:19497]

Sub-pathway: (R)-pantothenate from (R)-pantoate and beta-alanine
Step 1 of 1: pantoate--beta-alanine ligase (AMP-forming) (EC 6.3.2.1); (d)CMP kinase (EC 2.7.4.25). Genes: panC/cmk (Cyan10605_1753, K9Z5L0)
  (R)-pantoate + beta-alanine + ATP = (R)-pantothenate + AMP + diphosphate + H(+) [RHEA:10912]
  CMP + ATP = CDP + ADP [RHEA:11600]
  dCMP + ATP = dCDP + ADP [RHEA:25094]
